avenanthramide biosynthesis

Organism: Medicago truncatula
Source: MtruncatulaCyc table of 20230103 (computationally predicted pathway/genome database)

Reaction steps:
1. L-phenylalanine => trans-cinnamate + ammonium (EC 4.3.1.25, 4.3.1.24; PHENYLALANINE-AMMONIA-LYASE-RXN)
   enzyme: phenylalanine ammonia-lyase, encoded by MtrunA17_Chr1g0181091, MtrunA17_Chr1g0199551, MtrunA17_Chr2g0326921, MtrunA17_Chr5g0448361, MtrunA17_Chr7g0264311, MtrunA17_Chr7g0264341, MtrunA17_Chr7g0264351
2. H+ + trans-cinnamate + dioxygen + NADPH => H2O + NADP+ + 4-coumarate (EC 1.14.13.11; TRANS-CINNAMATE-4-MONOOXYGENASE-RXN)
   enzyme: cinnamate 4-hydroxylase, encoded by MtrunA17_Chr1g0210091, MtrunA17_Chr5g0432751
3. 4-coumarate + coenzyme A + ATP => (E)-4-coumaroyl-CoA + AMP + diphosphate (EC 6.2.1.12; 4-COUMARATE--COA-LIGASE-RXN)
   enzyme: 4-coumarate--CoA ligase, encoded by MtrunA17_Chr1g0180541, MtrunA17_Chr1g0180551, MtrunA17_Chr2g0334121, MtrunA17_Chr2g0334131, MtrunA17_Chr3g0109731, MtrunA17_Chr4g0000461, MtrunA17_Chr4g0028421, MtrunA17_Chr4g0028431, MtrunA17_Chr4g0028441, MtrunA17_Chr4g0028451, MtrunA17_Chr4g0072561, MtrunA17_Chr5g0395431
4. shikimate + (E)-4-coumaroyl-CoA => 4-coumaroylshikimate + coenzyme A (EC 2.3.1.133; 2.3.1.133-RXN)
   enzyme: shikimate O-hydroxycinnamoyltransferase, encoded by MtrunA17_Chr2g0302471, MtrunA17_Chr2g0311401, MtrunA17_Chr2g0311411, MtrunA17_Chr2g0334001, MtrunA17_Chr3g0087401, MtrunA17_Chr3g0097831, MtrunA17_Chr3g0097841, MtrunA17_Chr3g0097851, MtrunA17_Chr3g0134041, MtrunA17_Chr3g0134061, MtrunA17_Chr3g0134071, MtrunA17_Chr3g0134091, MtrunA17_Chr3g0134111, MtrunA17_Chr4g0001781, MtrunA17_Chr4g0001791, MtrunA17_Chr4g0001801, MtrunA17_Chr4g0001811, MtrunA17_Chr4g0001861, MtrunA17_Chr4g0004691, MtrunA17_Chr4g0004701, MtrunA17_Chr4g0005941, MtrunA17_Chr4g0010311, MtrunA17_Chr4g0010331, MtrunA17_Chr4g0010351, MtrunA17_Chr4g0010361, MtrunA17_Chr4g0053081, MtrunA17_Chr4g0053091, MtrunA17_Chr4g0053111, MtrunA17_Chr6g0463331, MtrunA17_Chr6g0467861, MtrunA17_Chr7g0224121, MtrunA17_Chr7g0252771, MtrunA17_Chr7g0253501, MtrunA17_Chr7g0253521, MtrunA17_Chr7g0253531, MtrunA17_Chr8g0353901, MtrunA17_Chr8g0354371, MtrunA17_Chr8g0359251, MtrunA17_Chr8g0371821, MtrunA17_Chr8g0371851
5. 4-coumaroylshikimate + NADPH + dioxygen + H+ => 5-O-caffeoylshikimate + NADP+ + H2O (EC 1.14.13.36; RXN-2581)
   enzyme: p-coumaroyl ester 3'-hydroxylase, encoded by MtrunA17_Chr1g0200951
6. 5-O-caffeoylshikimate + coenzyme A => (E)-caffeoyl-CoA + shikimate (EC 2.3.1; RXN-2621)
   enzyme: caffeoyl-CoA:shikimate O-(hydroxycinnamoyl)transferase, encoded by MtrunA17_Chr3g0113181, MtrunA17_Chr5g0436621, MtrunA17_Chr7g0224131
7. (E)-caffeoyl-CoA + 5-hydroxyanthranilate => avenanthramide C + coenzyme A (EC 2.3.1.302; RXN-21513)
   no enzyme is linked to this step in the database
8. S-adenosyl-L-methionine + avenanthramide C => avenanthramide B + S-adenosyl-L-homocysteine + H+ (EC 2.1.1.104; RXN-21514)
   no enzyme is linked to this step in the database
9. (E)-4-coumaroyl-CoA + 5-hydroxyanthranilate => avenanthramide A + coenzyme A (EC 2.3.1.302; RXN-21512)
   no enzyme is linked to this step in the database
   follows step 3

Genes (65): MtrunA17_Chr1g0181091, MtrunA17_Chr1g0199551, MtrunA17_Chr2g0326921, MtrunA17_Chr5g0448361, MtrunA17_Chr7g0264311, MtrunA17_Chr7g0264341, MtrunA17_Chr7g0264351, MtrunA17_Chr1g0210091, MtrunA17_Chr5g0432751, MtrunA17_Chr1g0180541, MtrunA17_Chr1g0180551, MtrunA17_Chr2g0334121, MtrunA17_Chr2g0334131, MtrunA17_Chr3g0109731, MtrunA17_Chr4g0000461, MtrunA17_Chr4g0028421, MtrunA17_Chr4g0028431, MtrunA17_Chr4g0028441, MtrunA17_Chr4g0028451, MtrunA17_Chr4g0072561, MtrunA17_Chr5g0395431, MtrunA17_Chr2g0302471, MtrunA17_Chr2g0311401, MtrunA17_Chr2g0311411, MtrunA17_Chr2g0334001, MtrunA17_Chr3g0087401, MtrunA17_Chr3g0097831, MtrunA17_Chr3g0097841, MtrunA17_Chr3g0097851, MtrunA17_Chr3g0134041, MtrunA17_Chr3g0134061, MtrunA17_Chr3g0134071, MtrunA17_Chr3g0134091, MtrunA17_Chr3g0134111, MtrunA17_Chr4g0001781, MtrunA17_Chr4g0001791, MtrunA17_Chr4g0001801, MtrunA17_Chr4g0001811, MtrunA17_Chr4g0001861, MtrunA17_Chr4g0004691, MtrunA17_Chr4g0004701, MtrunA17_Chr4g0005941, MtrunA17_Chr4g0010311, MtrunA17_Chr4g0010331, MtrunA17_Chr4g0010351, MtrunA17_Chr4g0010361, MtrunA17_Chr4g0053081, MtrunA17_Chr4g0053091, MtrunA17_Chr4g0053111, MtrunA17_Chr6g0463331, MtrunA17_Chr6g0467861, MtrunA17_Chr7g0224121, MtrunA17_Chr7g0252771, MtrunA17_Chr7g0253501, MtrunA17_Chr7g0253521, MtrunA17_Chr7g0253531, MtrunA17_Chr8g0353901, MtrunA17_Chr8g0354371, MtrunA17_Chr8g0359251, MtrunA17_Chr8g0371821, MtrunA17_Chr8g0371851, MtrunA17_Chr1g0200951, MtrunA17_Chr3g0113181, MtrunA17_Chr5g0436621, MtrunA17_Chr7g0224131

Identifier: PWY-8157
Pathway class: Phenylpropanoid Derivative Biosynthesis
Expected taxonomic range: Viridiplantae
References: PMID 7964796, 31394723

Summary (from the reference record of this pathway):
General Background The avenanthramides are a group of N-cinnamoylanthranilic acids comprising anthranilate and trans-cinnamate linked by an amide bond. The avenanthramides were first identified as phytoalexins in oat leaves infected by the pathogenic fungus Puccinia coronata, but were later found at significant levels in oat grains [PMID 21598950]. They were also detected in white cabbage butterfly (Pieris brassicae) eggs [PMID 7964796] and in fungus-infected carnation (Dianthus caryophyllus). More than 25 different types of avenanthramides have been detected in oat grains, differing by the various substituted groups on the two main components. The three most abundant ones comprise 5-hydroxyanthranilate conjugated with 4-coumarate (avenanthramide A), ferulate (avenanthramide B), or trans-caffeate (avenanthramide C). Avenanthramides were shown to have anti-inflammatory, antioxidant, anti-itch, anti-irritant, and antiatherogenic activities [PMID 17373175, 21417395]. They are currently used commercially for skin, hair, baby, and sun care products. About This Pathway The first key enzyme in the biosynthesis of the avenanthramides to be studied was EC 2.3.1.302 (HHT), an anthranilate acyl-CoA dependent acyltransferase that is homologous to EC 2.3.1.133 [PMID 14714871, 16616872, 26053460]. The acyl donors used by HHT are diverged from the phenylpropanoid pathway and their biosynthesis is predicted to require EC 6.2.1.12 [PMID 4364250, 12242399]. A 2019 study has provided additional information about the pathway [PMID 31394723]. The authors cloned the genes encoding EC 6.2.1.12, EC 2.3.1.302, and EC 2.1.1.104, and used the purified proteins to verify the predicted activities. According to the proposed pathway, 4-coumarate is initially derived from L-phenylalanine by the combined action of EC 4.3.1.24 (PAL) and EC 1.14.14.91 (C4'H). It is activated into its CoA thioester by EC 6.2.1.12 (4CL), and the product is condensed by HHT with 5-hydroxyanthranilate to form avenanthramide A. In a parallel branch, (E)-4-coumaroyl-CoA can be converted to 4-coumaroylshikimate or trans-5-O-(4-coumaroyl)-D-quinate by EC 2.3.1.133 (HCT), followed by hydroxylation by EC 1.14.14.96, a cytochrome P450 enzyme (CYP98). A thioesterase reaction catalyzed by HCT can then release (E)-caffeoyl-CoA, which is condensed by HHT with 5-hydroxyanthranilate to form avenanthramide C. Finally, avenanthramide C can be methylated into avenanthramide B by EC 2.1.1.104 [PMID 31394723].
